# ZNF527
Organism: Homo sapiens
Evidence: text mining, prediction, high-throughput screens or automatic expansion of pathway diagrams; not curated as such by hand
Identifier: Q8NB42
Protein name: Zinc finger protein 527

Text-mined or predicted regulation:
Transcription factors without a cited paper, each regulates transcription of ZNF527: E2F1, E2F4, ETS1, HNF4A, TFAP2C [PAZAR, DoRothEA confidence D]; THAP11 [ReMap, DoRothEA confidence D]

Intercellular roles and location: intracellular